Lactococcus lactis 1064-C11: enzymatic reactions outside pathways, no EC number

Source: Lactococcus_lactis_1064_C11_PGDB

Reactions:
- S-adenosyl-L-methionine + a non-methylated ribosomal protein L11 => a methylated ribosomal protein L11 + S-adenosyl-L-homocysteine (RXN0-5419)
   enzyme: Ribosomal protein L11 methyltransferase, encoded by prmA (PPHIGDPK_01250)
- a protein aggregate + ATP + H2O => an unfolded protein + ADP + phosphate + H+ (RXN185E-10)
   enzyme: Chaperone protein ClpB, encoded by clpB (PPHIGDPK_02230)
